RNA biosynthesis > transcriptional regulation > transcriptional co-activator (BET/GTE)
Davidia involucrata, MapMan bin assignment (PLAZA 5.0)

Identifier: 15.5.52
Parent bin: RNA biosynthesis > transcriptional regulation

Genes assigned to this bin (14):
Dinv01258, Dinv03921, Dinv04850, Dinv08966, Dinv11100, Dinv11796, Dinv14967, Dinv15466, Dinv18345, Dinv25684, Dinv27001, Dinv29831, Dinv32307, Dinv33375
